Organism: Diplocarpon coronariae. Proteins placed by automatic annotation (unreviewed entries).

Member: thymidylate synthase (EC 2.1.1.45). Genes: B2J93_1775 (A0A218ZDD8)
  dUMP + (6R)-5,10-methylene-5,6,7,8-tetrahydrofolate = 7,8-dihydrofolate + dTMP [RHEA:12104]

Pathway: dTTP biosynthesis (pyrimidine metabolism) in Diplocarpon coronariae.
